Spermidine biosynthesis in Nocardia aurantiaca

Class: Amine and polyamine biosynthesis. Proteins placed by automatic annotation (unreviewed entries).

Sub-pathway: spermidine from putrescine
Step 1 of 1: spermidine synthase (EC 2.5.1.16). Genes: speD (GLP40_12770, A0A6I3KYN9)
  S-adenosyl 3-(methylsulfanyl)propylamine + putrescine = S-methyl-5'-thioadenosine + spermidine + H(+) [RHEA:12721]
